Organism: Oryza sativa Kitaake
Source: MapMan bin assignment (PLAZA 5.0)

Class-C-I (7):
OsKitaake03g122500, OsKitaake01g024300, OsKitaake03g122900, OsKitaake03g123000, OsKitaake03g123100, OsKitaake01g024400, OsKitaake01g024500

Class-PX (1):
OsKitaake06g102800

Class-P (1):
OsKitaake03g109200

Class-ER (1):
OsKitaake04g143900

Class-C-II (2):
OsKitaake01g060800 OsKitaake02g091100

Class-C-III (1):
OsKitaake02g357800

Class-C-VI (1):
OsKitaake05g202900

Class-M-I (2):
OsKitaake06g082100, OsKitaake02g340000

MapMan bin: Protein homeostasis > protein quality control > smallHsp holdase chaperone activities
Identifier: 19.1.8
Parent bin: Protein homeostasis > protein quality control
Child terms with annotated genes: Protein homeostasis > protein quality control > smallHsp holdase chaperone activities > class-C-I protein (7); Protein homeostasis > protein quality control > smallHsp holdase chaperone activities > class-PX protein (1); Protein homeostasis > protein quality control > smallHsp holdase chaperone activities > class-P protein (1); Protein homeostasis > protein quality control > smallHsp holdase chaperone activities > class-ER protein (1); Protein homeostasis > protein quality control > smallHsp holdase chaperone activities > class-C-II protein (2); Protein homeostasis > protein quality control > smallHsp holdase chaperone activities > class-C-III protein (1); Protein homeostasis > protein quality control > smallHsp holdase chaperone activities > class-C-VI protein (1); Protein homeostasis > protein quality control > smallHsp holdase chaperone activities > class-M-I protein (2)
